CDP-diacylglycerol biosynthesis in Syntrophomonas wolfei subsp. wolfei str. Goettingen G311

Class: Phospholipid metabolism. Proteins placed by automatic annotation (unreviewed entries).

Sub-pathway: CDP-diacylglycerol from sn-glycerol 3-phosphate
Step 3 of 3: phosphatidate cytidylyltransferase (EC 2.7.7.41). Genes: Swol_0887 (Q0AYJ9)
  a 1,2-diacyl-sn-glycero-3-phosphate + CTP + H(+) = a CDP-1,2-diacyl-sn-glycerol + diphosphate [RHEA:16229]
